A KEGG organism pathway
Organism: Serratia bockelmannii K-L0007
Projected from a reference pathway through KEGG orthologs, so not all of it need apply to this organism.
Only part of this genome's gene assignments is listed here.

[Reaction sequence 1]
Step 1: L-Glutamate => gamma-L-Glutamyl-L-cysteine. ATP + L-Glutamate + L-Cysteine <=> ADP + Orthophosphate + gamma-L-Glutamyl-L-cysteine (R00894, EC 6.3.2.2). Catalysed by glutamate---cysteine ligase: gshA (ACSJLU_000832).
Step 2: gamma-L-Glutamyl-L-cysteine => Glutathione. ATP + gamma-L-Glutamyl-L-cysteine + Glycine <=> ADP + Orthophosphate + Glutathione (R00497, EC 6.3.2.3). Catalysed by glutathione synthase: gshB (ACSJLU_004192).

[Further reactions]
  NADPH + Glutathione disulfide => NADP+ + Glutathione. 2 Glutathione + NADP+ <=> Glutathione disulfide + NADPH + H+ (R00115, EC 1.8.1.7). Catalysed by glutathione reductase (NADPH): gorA (ACSJLU_003127), gorA (ACSJLU_004736).
  Cys-Gly => Glycine + L-Cysteine. Cys-Gly + H2O <=> L-Cysteine + Glycine (R00899, EC 3.4.11.1, 3.4.11.2, 3.4.11.23, 3.4.13.-). Catalysed by leucyl aminopeptidase: pepA (ACSJLU_000503); aminopeptidase N: pepN (ACSJLU_001726); dipeptidase D: pepD (ACSJLU_000894); PepB aminopeptidase: pepB (ACSJLU_003749).
  R-S-Cysteinylglycine => S-Substituted L-cysteine + Glycine. R-S-Cysteinylglycine + H2O <=> S-Substituted L-cysteine + Glycine (R04951, EC 3.4.11.1, 3.4.11.2, 3.4.11.23, 3.4.13.-). Catalysed by leucyl aminopeptidase: pepA; aminopeptidase N: pepN; dipeptidase D: pepD; PepB aminopeptidase: pepB.
  NADP+ => NADPH. Isocitrate + NADP+ <=> 2-Oxoglutarate + CO2 + NADPH + H+ (R00267, EC 1.1.1.42). Catalysed by isocitrate dehydrogenase: icd (ACSJLU_002024).
  NADP+ => NADPH. 6-Phospho-D-gluconate + NADP+ <=> D-Ribulose 5-phosphate + CO2 + NADPH + H+ (R01528, EC 1.1.1.44). Catalysed by 6-phosphogluconate dehydrogenase: gndA (ACSJLU_001584).
  L-Ornithine => Putrescine. L-Ornithine <=> Putrescine + CO2 (R00670, EC 4.1.1.17). Catalysed by ornithine decarboxylase: speF (ACSJLU_000464), speF (ACSJLU_004212).

This pathway is Glutathione metabolism - Serratia bockelmannii K-L0007.
KEGG pathway sboc00480
Class: Metabolism > Metabolism of other amino acids

[Modules complete in this genome]
  Glutathione biosynthesis, glutamate => glutathione (M00118)
